# Lipoic acid metabolism - Tsukamurella paurometabola
KEGG pathway tpr00785
Organism: Tsukamurella paurometabola (Prokaryotes > Bacteria > Actinomycetota > Tsukamurella)
The steps and any description are KEGG's general ones. This genome's genes are matched to them by orthology.
Class: Metabolism > Metabolism of cofactors and vitamins

## Pyruvate oxidation, pyruvate => acetyl-CoA (module M00307, complete in this genome)
(1) Pyruvate + Thiamin diphosphate => 2-(alpha-Hydroxyethyl)thiamine diphosphate. Pyruvate + Thiamin diphosphate <=> 2-(alpha-Hydroxyethyl)thiamine diphosphate + CO2 (R00014, EC 1.2.4.1). Catalysed by pyruvate dehydrogenase E1 component: Tpau_2722.
(2) 2-(alpha-Hydroxyethyl)thiamine diphosphate + Enzyme N6-(lipoyl)lysine <=> [Dihydrolipoyllysine-residue acetyltransferase] S-acetyldihydrolipoyllysine + Thiamin diphosphate (R03270, EC 1.2.4.1). Catalysed by pyruvate dehydrogenase E1 component: Tpau_2722.
(3) [Dihydrolipoyllysine-residue acetyltransferase] S-acetyldihydrolipoyllysine => Acetyl-CoA + Enzyme N6-(dihydrolipoyl)lysine. Acetyl-CoA + Enzyme N6-(dihydrolipoyl)lysine <=> CoA + [Dihydrolipoyllysine-residue acetyltransferase] S-acetyldihydrolipoyllysine (R02569, EC 2.3.1.12). Catalysed by pyruvate dehydrogenase E2 component (dihydrolipoyllysine-residue acetyltransferase): Tpau_1517.
Alternative to steps 1-3: Pyruvate => Acetyl-CoA. Pyruvate + CoA + NAD+ <=> Acetyl-CoA + CO2 + NADH + H+ (R00209, EC 1.2.1.104). Catalysed by pyruvate dehydrogenase E1 component: Tpau_2722; dihydrolipoyl dehydrogenase: Tpau_3674; pyruvate dehydrogenase E2 component (dihydrolipoyllysine-residue acetyltransferase): Tpau_1517.
(4) Enzyme N6-(dihydrolipoyl)lysine <=> Enzyme N6-(lipoyl)lysine. Enzyme N6-(dihydrolipoyl)lysine + NAD+ <=> Enzyme N6-(lipoyl)lysine + NADH + H+ (R07618, EC 1.8.1.4). Catalysed by dihydrolipoyl dehydrogenase: Tpau_3674.

## Lipoic acid biosynthesis, plants and bacteria, octanoyl-ACP => dihydrolipoyl-E2/H (module M00881, complete in this genome)
(1) Octanoyl-[acp] => [Lipoyl-carrier protein E2]-N6-octanoyl-L-lysine. Octanoyl-[acp] + Lipoyl-carrier protein E2 <=> [Lipoyl-carrier protein E2]-N6-octanoyl-L-lysine + Acyl-carrier protein (R12427, EC 2.3.1.181). Catalysed by lipoyl(octanoyl) transferase: Tpau_1515.
(2) [Lipoyl-carrier protein E2]-N6-octanoyl-L-lysine => Enzyme N6-(dihydrolipoyl)lysine. [Lipoyl-carrier protein E2]-N6-octanoyl-L-lysine + [Fe-S] cluster scaffold protein carrying a [4Fe-4S]2+ cluster + 2 S-Adenosyl-L-methionine + 2 Reduced [2Fe-2S] ferredoxin + 8 H+ <=> Enzyme N6-(dihydrolipoyl)lysine + [Fe-S] cluster scaffold protein + 2 Hydrogen sulfide + 4 Fe2+ + 2 L-Methionine + 2 5'-Deoxyadenosine + 2 Oxidized [2Fe-2S] ferredoxin (R12423, EC 2.8.1.8). Catalysed by lipoyl synthase: Tpau_1513.
(3) From the substrate of step 1: Octanoyl-[acp] => [Glycine cleavage system H]-N6-octanoyl-L-lysine. Octanoyl-[acp] + Glycine cleavage system H <=> [Glycine cleavage system H]-N6-octanoyl-L-lysine + Acyl-carrier protein (R12428, EC 2.3.1.181). Catalysed by lipoyl(octanoyl) transferase: Tpau_1515.
(4) [Glycine cleavage system H]-N6-octanoyl-L-lysine => Dihydrolipoylprotein. [Glycine cleavage system H]-N6-octanoyl-L-lysine + [Fe-S] cluster scaffold protein carrying a [4Fe-4S]2+ cluster + 2 S-Adenosyl-L-methionine + 2 Reduced [2Fe-2S] ferredoxin + 8 H+ <=> Dihydrolipoylprotein + [Fe-S] cluster scaffold protein + 2 Hydrogen sulfide + 4 Fe2+ + 2 L-Methionine + 2 5'-Deoxyadenosine + 2 Oxidized [2Fe-2S] ferredoxin (R12424, EC 2.8.1.8). Catalysed by lipoyl synthase: Tpau_1513.

## Glycine cleavage system (module M00621, complete in this genome)
(1) Glycine + Lipoylprotein <=> [Protein]-S8-aminomethyldihydrolipoyllysine + CO2 (R03425, EC 1.4.4.2). Catalysed by glycine cleavage system P protein (glycine dehydrogenase): Tpau_2334.
(2) [Protein]-S8-aminomethyldihydrolipoyllysine + Tetrahydrofolate <=> Dihydrolipoylprotein + 5,10-Methylenetetrahydrofolate + Ammonia (R04125, EC 2.1.2.10). Catalysed by glycine cleavage system T protein (aminomethyltransferase): Tpau_1523.
(3) Dihydrolipoylprotein <=> Lipoylprotein. Dihydrolipoylprotein + NAD+ <=> Lipoylprotein + NADH + H+ (R03815, EC 1.8.1.4). Catalysed by dihydrolipoyl dehydrogenase: Tpau_3674.
(4) From the substrate of step 2: Glycine + Tetrahydrofolate => Ammonia + 5,10-Methylenetetrahydrofolate. Glycine + Tetrahydrofolate + NAD+ <=> 5,10-Methylenetetrahydrofolate + Ammonia + CO2 + NADH + H+ (R01221, EC 1.4.1.27). Catalysed by glycine cleavage system P protein (glycine dehydrogenase): Tpau_2334; dihydrolipoyl dehydrogenase: Tpau_3674; glycine cleavage system T protein (aminomethyltransferase): Tpau_1523; glycine cleavage system H protein: Tpau_2340.

## Further reactions
2-Oxoglutarate + Thiamin diphosphate => 3-Carboxy-1-hydroxypropyl-ThPP. 2-Oxoglutarate + Thiamin diphosphate <=> 3-Carboxy-1-hydroxypropyl-ThPP + CO2 (R00621, EC 1.2.4.2). Catalysed by multifunctional 2-oxoglutarate metabolism enzyme: Tpau_1211.
3-Carboxy-1-hydroxypropyl-ThPP + Enzyme N6-(lipoyl)lysine <=> [Dihydrolipoyllysine-residue succinyltransferase] S-succinyldihydrolipoyllysine + Thiamin diphosphate (R03316, EC 1.2.4.2). Catalysed by multifunctional 2-oxoglutarate metabolism enzyme: Tpau_1211.
[Dihydrolipoyllysine-residue succinyltransferase] S-succinyldihydrolipoyllysine => Succinyl-CoA + Enzyme N6-(dihydrolipoyl)lysine. Succinyl-CoA + Enzyme N6-(dihydrolipoyl)lysine <=> CoA + [Dihydrolipoyllysine-residue succinyltransferase] S-succinyldihydrolipoyllysine (R02570, EC 2.3.1.61). Catalysed by multifunctional 2-oxoglutarate metabolism enzyme: Tpau_1211.

## Modules complete in this genome
Glycine cleavage system (M00621)
Pyruvate oxidation, pyruvate => acetyl-CoA (M00307)
Lipoic acid biosynthesis, plants and bacteria, octanoyl-ACP => dihydrolipoyl-E2/H (M00881)
